One subsystem of YL32 (AGStecher/OMM12-Resource), a genome-scale metabolic model of Enterocloster clostridioformis: 4 reactions and 1 gene.

- Isopentenyldiphosphate ⇌ DMAPP in the cytosol. Isopentenyl-diphosphate delta3-delta2-isomerase (EC 5.3.3.2), no gene assigned.
- Isopentenyldiphosphate + DMAPP ⇌ PPi + H+ + Geranyldiphosphate in the cytosol. Dimethylallyl-diphosphate:isopentenyl-diphosphate (EC 2.5.1.1), encoded by QQQ99434_1.
- Isopentenyldiphosphate + Geranyldiphosphate → PPi + H+ + Farnesyldiphosphate in the cytosol. Geranyl-diphosphate:isopentenyl-diphosphate geranyltrans-transferase (EC 2.5.1.10), encoded by QQQ99434_1.
- Isopentenyl phosphate ⇌ DMAP in the cytosol. Isopentenyl phosphate isomerase (EC 5.3.3.2), no gene assigned.

Subsystem: all-trans-farnesol biosynthesis